Gluconeogenesis in Nanohaloarchaea archaeon SG9

Genome GCA_001761425.1 (Euryarchaeota); 2 of 6 orthologous groups present.

- PpsA, Phosphoenolpyruvate synthase/pyruvate phosphate dikinase (COG0574; EC 2.7.9.1;EC 2.7.9.2): AQV86_00470 (AOV94381.1, 495 aa)
  pyruvate + phosphate + ATP = phosphoenolpyruvate + AMP + diphosphate + H(+); pyruvate + ATP + H2O = phosphoenolpyruvate + AMP + phosphate + 2 H(+)
- Fbp, Fructose-1,6-bisphosphatase (COG0158; EC 3.1.3.11): AQV86_01590 (AOV94601.1, 285 aa)
  beta-D-fructose 1,6-bisphosphate + H2O = beta-D-fructose 6-phosphate + phosphate
Not found in this genome: PckA (COG1866), PckG (COG1274), FbpC (COG3855), SuhB (COG0483)
